Mugineic acid biosynthesis

Organism: Secale cereale
Source: Plant Reactome R-SCR-9025754

Inferred computationally, by protein orthology, from the curated rice pathway; names of forms and residue numbers follow that pathway's proteins.

Part of: Response to iron deficiency

Steps (the source gives no order; links and order are inferred where one step's product is used by another):

(1) Synthesis of SAM
Inputs: L-Met + H2O + ATP
Outputs: PPi + AdoMet + Pi
Takes place in: cytosol
Catalyst: SAM Synthase, methionine adenosyltransferase activity (EC 2.5.1.6)
Where:
  L-Met = L-methionine zwitterion
  AdoMet = S-adenosyl-L-methionine zwitterion
  SAM Synthase = any of SECCE6Rv1G0388530, Homologues of SAM Synthase
  Homologues of SAM Synthase = any of SECCE3Rv1G0174200, SECCE6Rv1G0401590, SECCE6Rv1G0401580
Leads to: step 2

(2) Synthesis of nicotianamine
Inputs: AdoMet
Outputs: 5'-methylthioadenosine + nicotianamine
Takes place in: cytosol
Catalyst: NAS, nicotianamine synthase activity (EC 2.5.1.43)
Where:
  5'-methylthioadenosine = 5'-S-methyl-5'-thioadenosine
  nicotianamine = (S,S,S)-nicotianamine
  NAS = any of SECCE2Rv1G0088080, Homologues of NAS2, SECCE2Rv1G0071110
  Homologues of NAS2 = any of SECCE7Rv1G0523150, SECCE7Rv1G0523180, SECCE6Rv1G0387430, SECCE6Rv1G0387450, SECCE7Rv1G0523090, SECCE7Rv1G0523060, SECCE7Rv1G0523160, SECCE3Rv1G0152440, SECCE7Rv1G0523100, SECCE7Rv1G0481350, SECCE5Rv1G0375340, SECCE3Rv1G0152450, SECCE7Rv1G0523110, SECCE5Rv1G0375350, SECCE5Rv1G0375360

(3) Synthesis of DMA
Inputs: 3''-deamino-3''-oxonicotianamine + NADPH
Outputs: 2'-deoxymugineic acid + NADP+
Takes place in: cytosol
Catalyst: SECCE7Rv1G0474560, 3''-deamino-3''-oxonicotianamine reductase activity (EC 1.1.1.285)
Leads on, in another pathway, to: DMA efflux mediated by TOM2 (in Iron uptake and transport in root vascular system); DMA efflux mediated by TOM1 (in Iron uptake and transport in root vascular system)

Members (22): SECCE2Rv1G0071110, SECCE2Rv1G0088080, SECCE3Rv1G0152440, SECCE3Rv1G0152450, SECCE3Rv1G0174200, SECCE5Rv1G0375340, SECCE5Rv1G0375350, SECCE5Rv1G0375360, SECCE6Rv1G0387430, SECCE6Rv1G0387450, SECCE6Rv1G0388530, SECCE6Rv1G0401580, SECCE6Rv1G0401590, SECCE7Rv1G0474560, SECCE7Rv1G0481350, SECCE7Rv1G0523060, SECCE7Rv1G0523090, SECCE7Rv1G0523100, SECCE7Rv1G0523110, SECCE7Rv1G0523150, SECCE7Rv1G0523160, SECCE7Rv1G0523180